A KEGG organism pathway
Organism: Pelagovum pacificum (Prokaryotes > Bacteria > Alphaproteobacteria > Pelagovum)
Projected from a reference pathway through KEGG orthologs, so not all of it need apply to this organism.

[Interactions and regulation (reference wiring, genes placed by orthology)]
- I8N54_16130 [ptsH] activates I8N54_16135 [manXa] by phosphorylation.
- I8N54_16135 [manXa] is linked to D-Mannose 6-phosphate (relation type not given).
- D-Mannose is linked to I8N54_16135 [manXa] (relation type not given).
- Nitrogen is linked to I8N54_19155 [ptsN] (relation type not given).

[Genes]
- I8N54_16130: HPr family phosphocarrier protein [K02784]
- I8N54_16135: PTS fructose transporter subunit IIA [K02793; EC 2.7.1.191]
- ptsP (I8N54_03680): phosphoenolpyruvate--protein phosphotransferase [K08484; EC 2.7.3.9]
- I8N54_19155: PTS sugar transporter subunit IIA [K02806; EC 2.7.1.-]

Name of this pathway: Phosphotransferase system (PTS) - Pelagovum pacificum
KEGG pathway ppaf02060
Class: Environmental Information Processing > Membrane transport
